Organism: Panicum hallii
Source: MapMan bin assignment (PLAZA 5.0)

Genes assigned to this bin (4):
Pahal.4G345100, Pahal.7G234200, Pahal.9G495100, Pahal.9G631100

MapMan bin: Cell cycle organisation > organelle division > mitochondrion and peroxisome division > peroxisomal fission factor (PEX11)
Identifier: 13.6.2.5
Parent bin: Cell cycle organisation > organelle division > mitochondrion and peroxisome division
